sphingolipid biosynthesis (plants) in Penicillium fuscoglaucum
Subsystem of Pfuscoglaucum (Penicillium-GEMs), a genome-scale metabolic model of Penicillium fuscoglaucum. It holds 4 reactions and 5 genes.
The model file names no subsystems; reactions are grouped by the subsystem or pathway that their identifiers have in BiGG, VMH, KEGG or MetaCyc, so a group may be only a fragment of its pathway.

1. no name ENZRXN3O-1438 (SERINE-C-PALMITOYLTRANSFERASE-RXN)
   H+ + palmitoyl-CoA + L-serine → CO2 + 3-dehydrosphinganine + CoA  (CCO-CYTOSOL)
   Genes: (PfusFM041S035-2g06453) and (PfusFM041S039-2g06894)

2. no name ENZRXN-19561 (3-DEHYDROSPHINGANINE-REDUCTASE-RXN)
   H+ + NADPH + 3-dehydrosphinganine → NADP+ + D-erythro-sphinganine  (CCO-CYTOSOL)
   Genes: PfusFM041S083-1g10437

3. dihydrospingosine C-4 hydroxylase (RXN3O-1380)
   oxygen + D-erythro-sphinganine + 2 a ferrocytochrome b5 + 2 H+ → H2O + 2 a ferricytochrome b5 + phytosphingosine  (CCO-CYTOSOL)
   Genes: PfusFM041S021-2g04492

4. no name ENZRXN-17659 (RXN-11341)
   oxygen + a D-glucosyl-N-acylsphinganine + 2 a ferrocytochrome b5 + 2 H+ → 2 a ferricytochrome b5 + 2 H2O + a D-glucosyl-N-acylsphingosine  (CCO-CYTOSOL)
   Genes: PfusFM041S036-2g06603